A KEGG organism pathway
Organism: Immundisolibacter cernigliae (Prokaryotes > Bacteria > other Gammaproteobacteria > Immundisolibacter)
Projected from a reference pathway through KEGG orthologs, so not all of it need apply to this organism.

[Interactions and regulation (reference wiring, genes placed by orthology)]
PG2T_00135 [iscS] activates PG2T_02260 [tusA]/PG2T_09350 [tusA].
PG2T_08770 [moaD]/PG2T_09630 [moaD] binds PG2T_07215 [moeB].
PG2T_08770 [moaD]/PG2T_09630 [moaD] activates PG2T_08775 [MOCS2B].
PG2T_00135 [iscS] activates PG2T_07215 [moeB].

[Genes]
PG2T_00135: cysteine desulfurase IscS [K04487; EC 2.8.1.7]
PG2T_02260: hypothetical protein [K04085; EC 2.8.1.-]
PG2T_09350: hypothetical protein [K04085; EC 2.8.1.-]
PG2T_11560: tRNA (5-methylaminomethyl-2-thiouridylate)-methyltransferase [K00566; EC 2.8.1.13]
mnmA (PG2T_13020): tRNA(5-methylaminomethyl-2-thiouridine)-methyltransferase [K00566; EC 2.8.1.13]
PG2T_08775: molybdopterin converting factor [K03635; EC 2.8.1.12]
PG2T_13490: cyclic pyranopterin phosphate synthase MoaA [K03639; EC 4.1.99.22]
PG2T_08770: molybdopterin synthase sulfur carrier subunit [K03636]
PG2T_09630: hypothetical protein [K03636]
PG2T_07215: hypothetical protein [K21029; EC 2.7.7.80]
moaC (PG2T_08760): cyclic pyranopterin monophosphate synthase accessory protein [K03637; EC 4.6.1.17]
PG2T_08765: hypothetical protein [K03638; EC 2.7.7.75]
PG2T_12400: molybdenum cofactor biosynthesis protein [K03638; EC 2.7.7.75]
PG2T_05190: thiamine biosynthesis protein ThiS [K03154]

The pathway described above: Sulfur relay system - Immundisolibacter cernigliae
KEGG pathway gbi04122
Class: Genetic Information Processing > Folding, sorting and degradation
